Peroxisome - Dipodomys ordii (Ord's kangaroo rat)
KEGG pathway dord04146
Organism: Dipodomys ordii (Ord's kangaroo rat) (Eukaryotes > Animals > Mammals > Rodents)
Derived from the reference map by orthology, which does not show that the pathway is active here.
Class: Cellular Processes > Transport and catabolism

[Interactions and regulation (reference wiring, genes placed by orthology)]
Pex1 is linked to Pex6 (relation type not given).
Pex6 is linked to Pex26 (relation type not given).
Pex7 is linked to Pex5/Pex5l (relation type not given).
Pex5/Pex5l is linked to Pex14 (relation type not given).
Pex13 is linked to Pex14 (relation type not given).

[Genes]
Idh1 (105981220): isocitrate dehydrogenase [NADP] cytoplasmic [K00031; EC 1.1.1.42]
Idh2 (105982469): isocitrate dehydrogenase [NADP], mitochondrial [K00031; EC 1.1.1.42]
Xdh (105983773): xanthine dehydrogenase/oxidase [K00106; EC 1.17.1.4, 1.17.3.2]
Acox3 (105991333): peroxisomal acyl-coenzyme A oxidase 3 isoform X1 [K00232; EC 1.3.3.6]
Acox1 (106003100): peroxisomal acyl-coenzyme A oxidase 1 isoform X1 [K00232; EC 1.3.3.6]
Ddo (105990124): D-aspartate oxidase [K00272; EC 1.4.3.1]
Dao (105984359): D-amino-acid oxidase [K00273; EC 1.4.3.3]
Pipox (105985865): peroxisomal sarcosine oxidase [K00306; EC 1.5.3.1, 1.5.3.7]
Paox (106000243): peroxisomal N(1)-acetyl-spermine/spermidine oxidase [K00308; EC 1.5.3.13]
Phyh (105984435): phytanoyl-CoA dioxygenase, peroxisomal [K00477; EC 1.14.11.18]
Crat (105989380): carnitine O-acetyltransferase [K00624; EC 2.3.1.7]
Gnpat (105984510): dihydroxyacetone phosphate acyltransferase isoform X1 [K00649; EC 2.3.1.42]
105990724: bile acid-CoA:amino acid N-acyltransferase-like isoform X1 [K00659; EC 2.3.1.65, 3.1.2.27, 3.1.2.2]
Agps (105994111): alkyldihydroxyacetonephosphate synthase, peroxisomal [K00803; EC 2.5.1.26]
Agxt (105998851): LOW QUALITY PROTEIN: serine--pyruvate aminotransferase [K00830; EC 2.6.1.44, 2.6.1.45, 2.6.1.51]
Mvk (105984344): mevalonate kinase [K00869; EC 2.7.1.36]
Mlycd (105983131): malonyl-CoA decarboxylase, mitochondrial [K01578; EC 4.1.1.9]
Hmgcll1 (105987701): 3-hydroxymethyl-3-methylglutaryl-CoA lyase, cytoplasmic [K01640; EC 4.1.3.4]
Hmgcl (105998980): hydroxymethylglutaryl-CoA lyase, mitochondrial [K01640; EC 4.1.3.4]
Amacr (105987395): alpha-methylacyl-CoA racemase [K01796; EC 5.1.99.4]
Acsl3 (105981528): long-chain-fatty-acid--CoA ligase 3 [K01897; EC 6.2.1.3]
Acsl5 (105986610): long-chain-fatty-acid--CoA ligase 5 [K01897; EC 6.2.1.3]
Acsl4 (105992807): long-chain-fatty-acid--CoA ligase 4 isoform X1 [K01897; EC 6.2.1.3]
Acsl1 (105992848): long-chain-fatty-acid--CoA ligase 1 isoform X1 [K01897; EC 6.2.1.3]
Acsl6 (105998938): long-chain-fatty-acid--CoA ligase 6 isoform X1 [K01897; EC 6.2.1.3]
Nudt12 (105989843): peroxisomal NADH pyrophosphatase NUDT12 [K03426; EC 3.6.1.22]
Nudt13 (105992692): nucleoside diphosphate-linked moiety X motif 13 [K03426; EC 3.6.1.22]
Cat (105988116): catalase [K03781; EC 1.11.1.6]
Sod2 (105991830): superoxide dismutase [Mn], mitochondrial isoform X1 [K04564; EC 1.15.1.1]
Sod1 (105994099): superoxide dismutase [Cu-Zn] [K04565; EC 1.15.1.1]
Abcd1 (106000100): ATP-binding cassette sub-family D member 1 [K05675; EC 7.6.2.4]
Abcd2 (105998690): ATP-binding cassette sub-family D member 2 [K05676; EC 7.6.2.4]
Abcd3 (105987145): LOW QUALITY PROTEIN: ATP-binding cassette sub-family D member 3 [K05677; EC 7.6.2.4]
Abcd4 (105986498): ATP-binding cassette sub-family D member 4 isoform X1 [K05678; EC 7.6.2.8]
Crot (105992949): peroxisomal carnitine O-octanoyltransferase isoform X1 [K05940; EC 2.3.1.137]
Pex2 (105994811): peroxisome biogenesis factor 2 [K06664; EC 2.3.2.27, 2.3.2.36]
106002161: 3-ketoacyl-CoA thiolase B, peroxisomal-like [K07513; EC 2.3.1.16]
105999704: peroxisomal bifunctional enzyme-like [K07514; EC 4.2.1.17, 1.1.1.35, 5.3.3.8]
105999705: peroxisomal bifunctional enzyme-like [K07514; EC 4.2.1.17, 1.1.1.35, 5.3.3.8]
Pecr (105982605): peroxisomal trans-2-enoyl-CoA reductase [K07753; EC 1.3.1.38]
Ephx2 (105991601): bifunctional epoxide hydrolase 2 [K08726; EC 3.3.2.10, 3.1.3.76]
Slc27a2 (105980972): very long-chain acyl-CoA synthetase [K08746; EC 6.2.1.-, 6.2.1.3]
Scp2 (105989992): non-specific lipid-transfer protein [K08764; EC 2.3.1.176]
Acox2 (105981391): peroxisomal acyl-coenzyme A oxidase 2 [K10214; EC 1.17.99.3]
105992463: dehydrogenase/reductase SDR family member 4 [K11147; EC 1.1.-.-]
Prdx5 (105989114): peroxiredoxin-5, mitochondrial [K11187; EC 1.11.1.24]
Hao1 (105981767): hydroxyacid oxidase 1 [K11517; EC 1.1.3.15]
Hao2 (105991953): hydroxyacid oxidase 2 [K11517; EC 1.1.3.15]
Acot8 (105981706): acyl-coenzyme A thioesterase 8 [K11992; EC 3.1.2.27]
Hacl1 (105989902): 2-hydroxyacyl-CoA lyase 1 [K12261; EC 4.1.2.63]
Hsd17b4 (105985471): peroxisomal multifunctional enzyme type 2 [K12405; EC 1.1.1.-, 4.2.1.107, 4.2.1.119]
105993166: delta(3,5)-Delta(2,4)-dienoyl-CoA isomerase, mitochondrial-like isoform X1 [K12663; EC 5.3.3.21]
105993180: delta(3,5)-Delta(2,4)-dienoyl-CoA isomerase, mitochondrial-like isoform X1 [K12663; EC 5.3.3.21]
Decr2 (105981793): peroxisomal 2,4-dienoyl-CoA reductase [K13237; EC 1.3.1.124]
Eci2 (105985999): enoyl-CoA delta isomerase 2, mitochondrial [K13239; EC 5.3.3.8]
Nos2 (105985658): nitric oxide synthase, inducible [K13241; EC 1.14.13.39]
Pmvk (105984994): phosphomevalonate kinase [K13273; EC 2.7.4.2]
Prdx1 (105986124): peroxiredoxin-1 [K13279; EC 1.11.1.24]
Gstk1 (105989594): glutathione S-transferase kappa 1 [K13299; EC 2.5.1.18]
Pex16 (105996081): peroxin-16 [K13335]
Pex3 (105993662): peroxin-3 [K13336]
Pex19 (105996491): peroxin-19 [K13337]
Pex1 (105992952): peroxin-1 [K13338; EC 3.6.4.-]
Pex6 (105987833): peroxin-6 [K13339; EC 3.6.4.-]
Pex26 (105991122): peroxin-26 [K13340]
Pex7 (105993517): peroxin-7 [K13341]
Pex5 (105991020): peroxin-5 [K13342]
Pex5l (105998858): peroxin-5 [K13342]
Pex14 (105998221): peroxin-14 [K13343]
Pex13 (105990213): peroxin-13 [K13344]
Pex12 (105983381): peroxisome assembly protein 12 isoform X1 [K13345]
Pex10 (105997150): peroxisome biogenesis factor 10 [K13346; EC 2.3.2.27]
Mpv17 (105983633): protein Mpv17 [K13348]
Mpv17l2 (105994743): protein Mpv17 [K13348]
Mpv17l (105982036): Mpv17-like protein [K13349]
Pxmp4 (105981566): peroxisomal membrane protein 4 [K13350]
Pex11a (105982433): peroxin-11A [K13351]
Pex11b (105987137): peroxin-11B [K13352]
Pex11g (105998716): peroxin-11C [K13353]
Slc25a17 (105992121): solute carrier family 25 (peroxisomal adenine nucleotide transporter), member 17 [K13354]
Far2 (105998642): fatty acyl-CoA reductase 2 [K13356; EC 1.2.1.84]
Far1 (105999185): fatty acyl-CoA reductase 1 isoform X1 [K13356; EC 1.2.1.84]
Nudt7 (105983042): peroxisomal coenzyme A diphosphatase NUDT7 [K17879; EC 3.6.1.77]
